L-valine biosynthesis in Oceanobacillus picturae

Class: Amino-acid biosynthesis. Proteins placed by automatic annotation (unreviewed entries).

Sub-pathway: L-valine from pyruvate
Step 1 of 4: acetolactate synthase (EC 2.2.1.6). Genes: ilvH (BN988_01953, W9ACH9), ilvB (BN988_01954, W9BAD5)
  2 pyruvate + H(+) = (2S)-2-acetolactate + CO2 [RHEA:25249]
Step 2 of 4: ketol-acid reductoisomerase (NADP(+)) (EC 1.1.1.86); ketol-acid reductoisomerase [NAD(P)(+)] (EC 1.1.1.383). Genes: ilvC (BN988_01952, W9AD55)
  (2R)-2,3-dihydroxy-3-methylbutanoate + NADP(+) = (2S)-2-acetolactate + NADPH + H(+) [RHEA:22068]
  (2R,3R)-2,3-dihydroxy-3-methylpentanoate + NADP(+) = (S)-2-ethyl-2-hydroxy-3-oxobutanoate + NADPH + H(+) [RHEA:13493]
Step 3 of 4: dihydroxy-acid dehydratase (EC 4.2.1.9). Genes: ilvD (BN988_01956, W9AL94)
  (2R,3R)-2,3-dihydroxy-3-methylpentanoate = (S)-3-methyl-2-oxopentanoate + H2O [RHEA:27694]
  (2R)-2,3-dihydroxy-3-methylbutanoate = 3-methyl-2-oxobutanoate + H2O [RHEA:24809]
Step 4 of 4: branched-chain-amino-acid transaminase (EC 2.6.1.42). Genes: ilvK (BN988_01339, W9AAT9)
  L-valine + 2-oxoglutarate = 3-methyl-2-oxobutanoate + L-glutamate [RHEA:24813]
  L-leucine + 2-oxoglutarate = 4-methyl-2-oxopentanoate + L-glutamate [RHEA:18321]
  L-isoleucine + 2-oxoglutarate = (S)-3-methyl-2-oxopentanoate + L-glutamate [RHEA:24801]
